RNA processing > RNA surveillance > mRNA deadenylation-dependent decay > mRNA decapping complex
Anthoceros agrestis, MapMan bin assignment (PLAZA 5.0)

Identifier: 16.4.2.2
Parent bin: RNA processing > RNA surveillance > mRNA deadenylation-dependent decay
Child terms with annotated genes: RNA processing > RNA surveillance > mRNA deadenylation-dependent decay > mRNA decapping complex > regulatory component DCP1 (1); RNA processing > RNA surveillance > mRNA deadenylation-dependent decay > mRNA decapping complex > hydrolase component DCP2 (1); RNA processing > RNA surveillance > mRNA deadenylation-dependent decay > mRNA decapping complex > scaffold component VCS (1)

RNA processing > RNA surveillance > mRNA deadenylation-dependent decay > mRNA decapping complex > regulatory component DCP1 (1):
AagrBONN_evm.TU.Sc2ySwM_344.4851

RNA processing > RNA surveillance > mRNA deadenylation-dependent decay > mRNA decapping complex > hydrolase component DCP2 (1):
AagrBONN_evm.TU.Sc2ySwM_228.4941

RNA processing > RNA surveillance > mRNA deadenylation-dependent decay > mRNA decapping complex > scaffold component VCS (1):
AagrBONN_evm.TU.Sc2ySwM_228.5719
